Pinene, camphor and geraniol degradation - Streptomyces nigrescens
KEGG pathway snig00907
Organism: Streptomyces nigrescens (Prokaryotes > Bacteria > Actinomycetota > Streptomyces)
The steps and any description are KEGG's general ones. This genome's genes are matched to them by orthology.
Class: Metabolism > Metabolism of terpenoids and polyketides

Reactions:
* 3-Hydroxy-3-(4-methylpent-3-en-1-yl)glutaryl-CoA => 7-Methyl-3-oxo-6-octenoyl-CoA. 3-Hydroxy-3-(4-methylpent-3-en-1-yl)glutaryl-CoA <=> 7-Methyl-3-oxo-6-octenoyl-CoA + Acetate (R08090, EC 4.1.3.4). Catalysed by hydroxymethylglutaryl-CoA lyase: HEK616_05770.
* 7-Methyl-3-oxo-6-octenoyl-CoA => 5-Methylhex-4-enoyl-CoA. 7-Methyl-3-oxo-6-octenoyl-CoA + CoA <=> 5-Methylhex-4-enoyl-CoA + Acetyl-CoA (R08091, EC 2.3.1.16). Catalysed by acetyl-CoA acyltransferase: HEK616_50640, HEK616_11810.
* (2E)-5-Methylhexa-2,4-dienoyl-CoA => 3-Hydroxy-5-methylhex-4-enoyl-CoA. (2E)-5-Methylhexa-2,4-dienoyl-CoA + H2O <=> 3-Hydroxy-5-methylhex-4-enoyl-CoA (R08093, EC 4.2.1.17). Catalysed by enoyl-CoA hydratase: HEK616_56290; 3-hydroxyacyl-CoA dehydrogenase / enoyl-CoA hydratase / 3-hydroxybutyryl-CoA epimerase: HEK616_45960.
* 3-Hydroxy-5-methylhex-4-enoyl-CoA => 5-Methyl-3-oxo-4-hexenoyl-CoA. 3-Hydroxy-5-methylhex-4-enoyl-CoA + NAD+ <=> 5-Methyl-3-oxo-4-hexenoyl-CoA + NADH + H+ (R08094, EC 1.1.1.35). Catalysed by 3-hydroxyacyl-CoA dehydrogenase / enoyl-CoA hydratase / 3-hydroxybutyryl-CoA epimerase: HEK616_45960.
* 5-Methyl-3-oxo-4-hexenoyl-CoA => 3-Methylcrotonyl-CoA. 5-Methyl-3-oxo-4-hexenoyl-CoA + CoA <=> 3-Methylcrotonyl-CoA + Acetyl-CoA (R08095, EC 2.3.1.16). Catalysed by acetyl-CoA acyltransferase: HEK616_50640, HEK616_11810.
* cis-2-Methyl-5-isopropylhexa-2,5-dienoyl-CoA => 3-Hydroxy-2,6-dimethyl-5-methylene-heptanoyl-CoA. cis-2-Methyl-5-isopropylhexa-2,5-dienoyl-CoA + H2O <=> 3-Hydroxy-2,6-dimethyl-5-methylene-heptanoyl-CoA (R06411, EC 4.2.1.17). Catalysed by enoyl-CoA hydratase: HEK616_56290; 3-hydroxyacyl-CoA dehydrogenase / enoyl-CoA hydratase / 3-hydroxybutyryl-CoA epimerase: HEK616_45960.
* trans-2-Methyl-5-isopropylhexa-2,5-dienoyl-CoA => 3-Hydroxy-2,6-dimethyl-5-methylene-heptanoyl-CoA. trans-2-Methyl-5-isopropylhexa-2,5-dienoyl-CoA + H2O <=> 3-Hydroxy-2,6-dimethyl-5-methylene-heptanoyl-CoA (R06412, EC 4.2.1.17). Catalysed by enoyl-CoA hydratase: HEK616_56290; 3-hydroxyacyl-CoA dehydrogenase / enoyl-CoA hydratase / 3-hydroxybutyryl-CoA epimerase: HEK616_45960.
